MapMan bin: RNA processing > organelle machinery > ribonuclease activities > endoribonuclease (MNU)
Species: Olea europaea
Database: MapMan bin assignment (PLAZA 5.0)
Identifier: 16.11.1.7
Parent bin: RNA processing > organelle machinery > ribonuclease activities

Genes assigned to this bin (2):
- Oeu002630.1
- Oeu064303.1
